Organism: Pandoraea iniqua. Proteins placed by automatic annotation (unreviewed entries).

Sub-pathway: ADP-L-glycero-beta-D-manno-heptose from D-glycero-beta-D-manno-heptose 7-phosphate
Step 4 of 4: ADP-glyceromanno-heptose 6-epimerase (EC 5.1.3.20). Genes: hldD (PIN31115_01572, A0A5E4TTM5)
  ADP-D-glycero-beta-D-manno-heptose = ADP-L-glycero-beta-D-manno-heptose [RHEA:17577]

Pathway: ADP-L-glycero-beta-D-manno-heptose biosynthesis (nucleotide-sugar biosynthesis) in Pandoraea iniqua.
